L-nicotianamine biosynthesis

Organism: Oryza sativa japonica
Source: OryzaCyc PMN 17 (computationally predicted pathway/genome database)

Steps:
1. S-adenosyl-L-methionine => 3 H+ + L-nicotianamine + 3 S-methyl-5'-thioadenosine (EC 2.5.1.43; 2.5.1.43-RXN)
   enzyme: nicotianamine synthase, encoded by Os07g0689600, Os03g0307200
   enzyme: nicotianamine synthase, encoded by NAS1 (Os03g0307300); evidence: PMID 11169192, 14617093. Note: EC 2.5.1.43, nicotianamine synthase (NAS), is a key enzyme in the biosynthetic pathway of the mugineic acid family phytosiderophores, which are crucial for iron acquisition in graminaceous plants. The enzyme catalyzes the trimerization of S-adenosyl-L-methionine to form one molecule of L-nicotianamine. Three cDNA clones encoding the enzyme, NAS1, NAS2, and NAS3, were isolated rom Fe-deficient rice roots using the barley NAS1 gene as a probe [PMID 11169192]. NAS1 and NAS2 are highly homologous and are also similar to the barley gene, while NAS3 is more divergent. To confrm the enzymatic activity of the NAS1 gene product, it was expressed as a maltose-binding protein fusion in Escherichia coli, and the recombinant protein was purified. The purified protein was assayed for NAS activity by TLC, and found to have a similar activity to the barley enzyme [PMID 11169192]. The activity of NAS2 and NAS3 was not assayed. Noerthern blot analysis has shown that in contrast to barley, in which Fe deficiency induces the expression of NAS genes only in roots, Fe deficiency in rice induced NAS gene expression in both roots and chlorotic leaves [PMID 11169192]. When grown with sufficient iron, NAS1 and NAS2 transcripts were detected only in roots, but their levels increased markedly in both roots and leaves in response to Fe deficiency. In contrast, the NAS3 transcript was present in leaves but was very low in roots of Fe-sufficient plants. In response to Fe deficiency its expression was induced in roots but was suppressed in leaves [PMID 14617093]. NAS1 and NAS2 are expressed in Fe-sufficient roots in companion cells and pericycle cells adjacent to the protoxylem. Upon Fe deficiency, expression extended to all root cells. NAS3 expression is restricted to the pericycle and companion cells of the roots, and in companion cells of leaves, irrespective of Fe status. These finding suggest that in rice the enzymes are involved in long-distance transport of Fe in addition to their roles in phytosiderophore secretion from roots [PMID 14617093].

Genes (3): Os07g0689600, NAS1, Os03g0307200

Identifier: PWY-5957
Pathway class: Other Amino Acid Biosynthesis; Secondary Metabolite Biosynthesis
References: PMID 12782722, 10069850

Summary:
Supporting evidence for this pathway in Oryza sativa Japonica Group: This pathway is on the list of Ubiquitous Plant Pathways (UPP) that was generated for the COMET project, which includes pathways that are thought to be present in all or most land plants. All UPP pathways are automatically imported into databases regardless of Pathologic predictions. Summary from MetaCyc: L-nicotianamine is an unusual amino acid that is ubiquitous throughout the plant kingdom. It is a chelator of several divalent transition metals. Several studies have shown that L-nicotianamine is involved in long distance transport of metal ions such as iron and manganese, and that it is directly associated with the regulation of metal transfer within cells [PMID 12782722] and the maintenance of Fe homeostasis. L-nicotianamine, which is present in all plant organs, is not secreted and is only involved in iron-trafficking internally [PMID 10069850]. Studies with transgenic Nicotiana tabacum plants have shown that L-nicotianamine deficiency interferes with normal flower morphogenesis [PMID 12782722].
